Tetrahydrofolate interconversion in Gordonia neofelifaecis NRRL B-59395

Class: One-carbon metabolism. Proteins placed by automatic annotation (unreviewed entries).

Member: glycine hydroxymethyltransferase (EC 2.1.2.1). Genes: glyA (SCNU_04037, F1YFC0), glyA (SCNU_02797, F1YFF8)
  (6R)-5,10-methylene-5,6,7,8-tetrahydrofolate + glycine + H2O = (6S)-5,6,7,8-tetrahydrofolate + L-serine [RHEA:15481]
Member: methylenetetrahydrofolate reductase (NADH) (EC 1.5.1.54); methylenetetrahydrofolate reductase [NAD(P)H] (EC 1.5.1.20). Genes: SCNU_06390 (F1YHL0)
  (6S)-5-methyl-5,6,7,8-tetrahydrofolate + NAD(+) = (6R)-5,10-methylene-5,6,7,8-tetrahydrofolate + NADH + H(+) [RHEA:19821]
Member: methenyltetrahydrofolate cyclohydrolase (EC 3.5.4.9); methylenetetrahydrofolate dehydrogenase (NADP(+)) (EC 1.5.1.5). Genes: folD (SCNU_03257, F1YFV9)
  (6R)-5,10-methenyltetrahydrofolate + H2O = (6R)-10-formyltetrahydrofolate + H(+) [RHEA:23700]
  (6R)-5,10-methylene-5,6,7,8-tetrahydrofolate + NADP(+) = (6R)-5,10-methenyltetrahydrofolate + NADPH [RHEA:22812]
